glysoja_019296 targets
Glycine soja, PlantRegMap

Method: promoter motif matches that lie in conserved elements or pass the FunTFBS conservation filter

Targets with a functional binding site (FunTFBS) (16):
glysoja_000927, glysoja_004958, glysoja_009619, glysoja_010574, glysoja_011869, glysoja_015034, glysoja_015791, glysoja_016234, glysoja_030512, glysoja_032551, glysoja_036154, glysoja_036563, glysoja_040898, glysoja_041015, glysoja_044651, glysoja_046421

Targets with a motif in a conserved element (74):
glysoja_044361, glysoja_015665, glysoja_023878, glysoja_004649, glysoja_016293, glysoja_019489, glysoja_039401, glysoja_003587, glysoja_010490, glysoja_010307, glysoja_010668, glysoja_007799, glysoja_043495, glysoja_047927, glysoja_008839, glysoja_024718, glysoja_007271, glysoja_031993, glysoja_041601, glysoja_043637, glysoja_020158, glysoja_038622, glysoja_036165, glysoja_013447, glysoja_024941,
glysoja_010106, glysoja_042146, glysoja_044301, glysoja_043856, glysoja_006927, glysoja_000716, glysoja_040484, glysoja_006971, glysoja_047810, glysoja_014275, glysoja_034914, glysoja_007335, glysoja_029711, glysoja_049807, glysoja_015841, glysoja_017411, glysoja_030133, glysoja_046425, glysoja_024425, glysoja_013598, glysoja_032793, glysoja_018888, glysoja_018421, glysoja_002041, glysoja_020507,
glysoja_003660, glysoja_002746, glysoja_030309, glysoja_022682, glysoja_013781, glysoja_019586, glysoja_002498, glysoja_009036, glysoja_003178, glysoja_012986, glysoja_025008, glysoja_014265, glysoja_024248, glysoja_019205, glysoja_002948, glysoja_009553, glysoja_020382, glysoja_026333, glysoja_045919, glysoja_012049, glysoja_014472, glysoja_042446, glysoja_004549, glysoja_041648
